MapMan bin: RNA processing > RNA surveillance > exosome complex > associated co-factor activities > SUPERKILLER (SKI) regulation complex
Species: Salvia bowleyana
Database: MapMan bin assignment (PLAZA 5.0)
Identifier: 16.4.1.2.6
Parent bin: RNA processing > RNA surveillance > exosome complex > associated co-factor activities
Child terms with annotated genes: RNA processing > RNA surveillance > exosome complex > associated co-factor activities > SUPERKILLER (SKI) regulation complex > RNA helicase component SKI2 (1); RNA processing > RNA surveillance > exosome complex > associated co-factor activities > SUPERKILLER (SKI) regulation complex > component SKI3 (1); RNA processing > RNA surveillance > exosome complex > associated co-factor activities > SUPERKILLER (SKI) regulation complex > component SKI8/VIP3 (1); RNA processing > RNA surveillance > exosome complex > associated co-factor activities > SUPERKILLER (SKI) regulation complex > associated EXO9 interaction GTPase (SKI7) (1)

RNA processing > RNA surveillance > exosome complex > associated co-factor activities > SUPERKILLER (SKI) regulation complex > RNA helicase component SKI2 (1):
SalBow6G7021

RNA processing > RNA surveillance > exosome complex > associated co-factor activities > SUPERKILLER (SKI) regulation complex > component SKI3 (1):
SalBow7G3859

RNA processing > RNA surveillance > exosome complex > associated co-factor activities > SUPERKILLER (SKI) regulation complex > component SKI8/VIP3 (1):
- SalBow1G7018

RNA processing > RNA surveillance > exosome complex > associated co-factor activities > SUPERKILLER (SKI) regulation complex > associated EXO9 interaction GTPase (SKI7) (1):
SalBow8G3273
